Pathway: Oxidative phosphorylation - Streptomyces fodineus
KEGG pathway spun00190
Organism: Streptomyces fodineus (Prokaryotes > Bacteria > Actinomycetota > Streptomyces)
Derived from the reference map by orthology, which does not show that the pathway is active here.
Class: Metabolism > Energy metabolism

Reactions:
- Succinate + Quinone => Fumarate + Hydroquinone. Quinone + Succinate <=> Hydroquinone + Fumarate (R02164, EC 1.3.5.1). Catalysed by succinate dehydrogenase flavoprotein subunit: sdhA (BFF78_04815), BFF78_15535, BFF78_16710; succinate dehydrogenase iron-sulfur subunit: BFF78_04810, BFF78_15540, BFF78_16715; succinate dehydrogenase cytochrome b subunit: BFF78_04820, BFF78_16700; succinate dehydrogenase membrane anchor subunit: BFF78_16705.
- Ubiquinone + NADH + H+ => Ubiquinol + NAD+. Ubiquinone + NADH + H+ + 4 H+ <=> Ubiquinol + NAD+ + 4 H+ (R11945, EC 7.1.1.2). Catalysed by NADH-quinone oxidoreductase subunit A: BFF78_17865, BFF78_18075; NADH-quinone oxidoreductase subunit B: BFF78_17860, BFF78_18070; NADH-quinone oxidoreductase subunit C: BFF78_17855, BFF78_18065; NADH-quinone oxidoreductase subunit D: BFF78_18060, BFF78_19075; NADH-quinone oxidoreductase subunit E: BFF78_18055; NADH-quinone oxidoreductase subunit F: BFF78_18050; NADH-quinone oxidoreductase subunit G: BFF78_18045; NADH-quinone oxidoreductase subunit H: BFF78_17850, BFF78_18040; NADH-quinone oxidoreductase subunit I: BFF78_17845, BFF78_18035; NADH-quinone oxidoreductase subunit J: BFF78_17840, BFF78_18030; NADH-quinone oxidoreductase subunit K: BFF78_17835, BFF78_18025; NADH-quinone oxidoreductase subunit L: BFF78_17830, BFF78_18020; NADH-quinone oxidoreductase subunit M: BFF78_17825, BFF78_18015; NADH-quinone oxidoreductase subunit N: BFF78_17820, BFF78_18010.

Other genes on the map:
- BFF78_08930: NADH dehydrogenase [K03885; EC 1.6.5.9]
- BFF78_22545: NADH dehydrogenase [K03885; EC 1.6.5.9]
- BFF78_24875: NADH dehydrogenase [K03885; EC 1.6.5.9]
- BFF78_39425: NADH dehydrogenase [K03885; EC 1.6.5.9]
- BFF78_41450: oxidoreductase [K03885; EC 1.6.5.9]
- BFF78_30440: ubiquinol-cytochrome C reductase [K03890; EC 7.1.1.8]
- BFF78_30445: ubiquinol-cytochrome c reductase cytochrome b subunit [K03891; EC 7.1.1.8]
- BFF78_30435: cystathionine beta-lyase [K03889; EC 7.1.1.8]
- BFF78_31645: protoheme IX farnesyltransferase [K02257; EC 2.5.1.141]
- BFF78_30415: cytochrome C oxidase subunit IV [K27109; EC 7.1.1.9]
- BFF78_30430: cytochrome B [K02276; EC 7.1.1.9]
- BFF78_03565: cytochrome c oxidase subunit I [K02274; EC 7.1.1.9]
- BFF78_03690: cytochrome c oxidase subunit I [K02274; EC 7.1.1.9]
- BFF78_20690: cytochrome c oxidase subunit I [K02274; EC 7.1.1.9]
- BFF78_30410: cytochrome c oxidase subunit I [K02274; EC 7.1.1.9]
- BFF78_32655: cytochrome c oxidase subunit I [K02274; EC 7.1.1.9]
- BFF78_30405: cytochrome c oxidase subunit II [K02275; EC 7.1.1.9]
- BFF78_31660: cytochrome B [K02259; EC 1.17.99.9]
- BFF78_21510: cytochrome BD ubiquinol oxidase subunit I [K00425; EC 7.1.1.7]
- BFF78_21515: cytochrome d ubiquinol oxidase subunit II [K00426; EC 7.1.1.7]
- BFF78_14260: F0F1 ATP synthase subunit alpha [K02111; EC 7.1.2.2, 7.2.2.1]
- BFF78_14250: F0F1 ATP synthase subunit beta [K02112; EC 7.1.2.2, 7.2.2.1]
- BFF78_14255: F0F1 ATP synthase subunit gamma [K02115]
- BFF78_14265: F0F1 ATP synthase subunit delta [K02113]
- BFF78_14245: ATP synthase F1 subunit epsilon [K02114]
- BFF78_14280: ATP synthase F0 subunit A [K02108]
- BFF78_14270: F0F1 ATP synthase subunit B [K02109]
- BFF78_41250: ATP synthase F0 subunit B [K02109]
- BFF78_14275: ATP synthase F0 subunit C [K02110]
- BFF78_19160: inorganic pyrophosphatase [K01507; EC 3.6.1.1]
- BFF78_22735: RNA degradosome polyphosphate kinase [K00937; EC 2.7.4.1]
- BFF78_04460: polyphosphate kinase 2 [K22468; EC 2.7.4.34]

Modules complete in this genome:
- NADH:quinone oxidoreductase, prokaryotes (M00144)
- Succinate dehydrogenase, prokaryotes (M00149)
- Cytochrome bc1 complex respiratory unit (M00151)
- Cytochrome c oxidase, prokaryotes (M00155)
- F-type ATPase, prokaryotes and chloroplasts (M00157)
